Organism: Segatella hominis. Proteins placed by automatic annotation (unreviewed entries).

Sub-pathway: FAD from FMN
Step 1 of 1: FAD synthase (EC 2.7.7.2); riboflavin kinase (EC 2.7.1.26). Genes: EXN75_01440 (A0A4Y8VV99)
  FMN + ATP + H(+) = FAD + diphosphate [RHEA:17237]
  riboflavin + ATP = FMN + ADP + H(+) [RHEA:14357]

Pathway: FAD biosynthesis (cofactor biosynthesis) in Segatella hominis.
